L-tryptophan biosynthesis in Methylotenera versatilis 301

Class: Amino-acid biosynthesis. Proteins placed by automatic annotation (unreviewed entries).

Sub-pathway: L-tryptophan from chorismate
Step 1 of 5: anthranilate synthase (EC 4.1.3.27). Genes: trpE (M301_2580, D7DND6)
  chorismate + L-glutamine = anthranilate + pyruvate + L-glutamate + H(+) [RHEA:21732]
Step 2 of 5: anthranilate phosphoribosyltransferase (EC 2.4.2.18). Genes: trpD (M301_2578, D7DND4)
  N-(5-phospho-beta-D-ribosyl)anthranilate + diphosphate = 5-phospho-alpha-D-ribose 1-diphosphate + anthranilate [RHEA:11768]
Step 3 of 5: phosphoribosylanthranilate isomerase (EC 5.3.1.24). Genes: trpF (M301_1177, D7DHM6)
  N-(5-phospho-beta-D-ribosyl)anthranilate = 1-(2-carboxyphenylamino)-1-deoxy-D-ribulose 5-phosphate [RHEA:21540]
Step 4 of 5: indole-3-glycerol-phosphate synthase (EC 4.1.1.48). Genes: trpC (M301_2576, D7DND2)
  1-(2-carboxyphenylamino)-1-deoxy-D-ribulose 5-phosphate + H(+) = (1S,2R)-1-C-(indol-3-yl)glycerol 3-phosphate + CO2 + H2O [RHEA:23476]
Step 5 of 5: tryptophan synthase (EC 4.2.1.20). Genes: trpB (M301_1178, D7DHM7), trpA (M301_1179, D7DHM8)
  (1S,2R)-1-C-(indol-3-yl)glycerol 3-phosphate + L-serine = D-glyceraldehyde 3-phosphate + L-tryptophan + H2O [RHEA:10532]
